Organism: Oryza sativa Japonica Group
Source: MapMan bin assignment (MapMan store resource 541)

Genes assigned to this bin (1):
- LOC4330808 (presequence protease 1, chloroplastic/mitochondrial)

MapMan bin: Protein modification > targeting peptide maturation > mitochondrion > targeting peptid degrading peptidase (PreP)
Identifier: 18.11.2.6
Parent bin: Protein modification > targeting peptide maturation > mitochondrion
